(R)-pantothenate biosynthesis in Gluconacetobacter tumulisoli

Class: Cofactor biosynthesis. Proteins placed by automatic annotation (unreviewed entries).

Sub-pathway: (R)-pantoate from 3-methyl-2-oxobutanoate
Step 1 of 2: 3-methyl-2-oxobutanoate hydroxymethyltransferase (EC 2.1.2.11). Genes: panB (HLH28_12205, A0A7W4K8M8)
  (6R)-5,10-methylene-5,6,7,8-tetrahydrofolate + 3-methyl-2-oxobutanoate + H2O = 2-dehydropantoate + (6S)-5,6,7,8-tetrahydrofolate [RHEA:11824]
Step 2 of 2: 2-dehydropantoate 2-reductase (EC 1.1.1.169). Genes: HLH28_17785 (A0A7W4KAJ3)
  (R)-pantoate + NADP(+) = 2-dehydropantoate + NADPH + H(+) [RHEA:16233]

Sub-pathway: (R)-pantothenate from (R)-pantoate and beta-alanine
Step 1 of 1: pantoate--beta-alanine ligase (AMP-forming) (EC 6.3.2.1). Genes: panC (HLH28_08305, A0A7W4PKY6)
  (R)-pantoate + beta-alanine + ATP = (R)-pantothenate + AMP + diphosphate + H(+) [RHEA:10912]
